Path2Models BMID000000140618: Riboflavin metabolism
Organism: Drosophila ananassae
4 reactions and 8 genes.
The model assigns no subsystems; reactions are grouped by the KEGG pathway of their KEGG reaction, so a group may be only a fragment of its pathway. Arrows are two-way because the pipeline did not curate directions.

reaction | equation | compartment | EC | gene rule | PMID
MNXR55426_i: ATP:FMN adenylyltransferase | H(+) + ATP + flavin mononucleotide <-> diphosphate(3-) + FAD | intracellular | 2.7.7.2 | Flad1 [Dana_GF20884] or Flad2 [Dana_GF23240] | -
MNXR54973_i: riboflavin-5-phosphate phosphohydrolase (acid optimum) | H2O + flavin mononucleotide <-> riboflavin + phosphate | intracellular | 3.1.3.-, 3.1.3.2 | Acph-1 [Dana_GF16215] or LOC6500829 [Dana_GF18050] or LOC6500924 [Dana_GF18146] or LOC6500925 [Dana_GF18147] or Argp [Dana_GF18148] | -
MNXR55877_i: ATP:riboflavin 5'-phosphotransferase | H(+) + flavin mononucleotide + ADP <-> riboflavin + ATP | intracellular | 2.7.1.26 | Rfk [Dana_GF16845] | -
MNXR57281_i: CTP:riboflavin 5'-phosphotransferase | H(+) + CDP + flavin mononucleotide <-> riboflavin + CTP(3-) | intracellular | 2.7.1.161 | Rfk [Dana_GF16845] | -

Genes: Flad1, Flad2, Acph-1, LOC6500829, LOC6500924, LOC6500925, Argp, Rfk